# Solute transport > carrier-mediated transport > APC superfamily > SulP family > sulfate transporter (SULTR)

Organism: Cardamine hirsuta
Source: MapMan bin assignment (PLAZA 5.0)

Genes assigned to this bin (14):
CARHR022500, CARHR023470, CARHR071450, CARHR071460, CARHR087010, CARHR091120, CARHR151130, CARHR161530, CARHR193300, CARHR199890, CARHR199900, CARHR203110, CARHR251000, CARHR259640

Identifier: 24.2.3.1.1
Parent bin: Solute transport > carrier-mediated transport > APC superfamily > SulP family
